Coenzymes and prosthetic groups in Fictibacillus enclensis NIO 1003
Subsystem of EMBL GEMs Fictibacillus enclensis NIO 1003, a genome-scale metabolic model of Fictibacillus enclensis NIO 1003. It holds 5 reactions and 5 genes.
The model file names no subsystems; reactions are grouped by the subsystem or pathway that their identifiers have in BiGG, VMH, KEGG or MetaCyc, so a group may be only a fragment of its pathway.

reaction | equation | compartment | EC | gene rule | PMID
4 amino 5 hydroxymethyl 2 methylpyrimidine synthetase | 5-amino-1-(5-phospho-D-ribosyl)imidazole + H2O → 4-Amino-5-hydroxymethyl-2-methylpyrimidine + Glycolaldehyde + 0.5 O2 + Phosphate | cytosol | - | WP_061967651.1 | -
Biotin synthase | Dethiobiotin + 2 Sulfur → Biotin + H+ + Hydrogen sulfide | cytosol | 2.8.1.6 | WP_061972563.1 | -
Uroporphyrinogen methyltransferase | 2 S-Adenosyl-L-methionine + Uroporphyrinogen III → 2 S-Adenosyl-L-homocysteine + 2 H+ + Dihydrosirohydrochlorin | cytosol | 2.1.1.107 | WP_061968161.1 or WP_061972937.1 | -
Sirohydrochlorin dehydrogenase  NAD | NAD+ + Dihydrosirohydrochlorin → H+ + NADH + Sirohydrochlorin | cytosol | 1.3.1.76 | - | -
Sirohydrochlorin ferrochetalase | Fe2+ + Sirohydrochlorin → 2 H+ + Siroheme | cytosol | 4.99.1.4 | WP_061972098.1 | -

Genes: WP_061967651.1, WP_061972563.1, WP_061972098.1, WP_061968161.1, WP_061972937.1